# Naphthalene degradation - Acidihalobacter prosperus
KEGG pathway aprs00626
Organism: Acidihalobacter prosperus (Prokaryotes > Bacteria > other Gammaproteobacteria > Acidihalobacter)
Genes are placed on KEGG's reference pathway by orthology. The organism may not use every step.
Class: Metabolism > Xenobiotics biodegradation and metabolism

Reactions
- 1-Hydroxymethylnaphthalene => 1-Naphthaldehyde. 1-Hydroxymethylnaphthalene + NAD+ <=> 1-Naphthaldehyde + NADH + H+ (R06917, EC 1.1.1.1). Catalysed by S-(hydroxymethyl)glutathione dehydrogenase / alcohol dehydrogenase: BI364_03065.
- (2-Naphthyl)methanol => 2-Naphthaldehyde. (2-Naphthyl)methanol + NAD+ <=> 2-Naphthaldehyde + NADH + H+ (R06927, EC 1.1.1.1). Catalysed by S-(hydroxymethyl)glutathione dehydrogenase / alcohol dehydrogenase: BI364_03065.
